IAA biosynthesis II

Organism: Rosa chinensis
Source: Plant Reactome R-RCH-1119580; GO: indoleacetic acid conjugate metabolic process (GO:0033473)

Inferred computationally, by protein orthology, from the curated rice pathway; names of forms and residue numbers follow that pathway's proteins.

Part of: Hormone signaling, transport, and metabolism

Steps (the source gives no order):

Step 1. indole-3-acetyl-ala+H2O->indole-3-acetate+L-alanine
Inputs: indole-3-acetyl-ala + H2O
Outputs: IAA + L-Ala
Location: cytosol
Enzyme or catalyst: IAA-amino acid hydrolase, hydrolase activity, acting on carbon-nitrogen (but not peptide) bonds, in linear amides (EC 3.5.1)
Where:
  indole-3-acetyl-ala = N-(indole-3-acetyl)-L-alanine
  IAA = indole-3-acetic acid
  L-Ala = L-alanine zwitterion
  IAA-amino acid hydrolase = any of Homologues of IAA-amino acid hydrolase ILR1-like 1, LOC112196011, LOC112170422
  Homologues of IAA-amino acid hydrolase ILR1-like 1 = any of LOC112186313, LOC112189424

Step 2. indole-3-acetyl-leu+H2O->indole-3-acetate+L-leucine
Inputs: indole-3-acetyl-leu + H2O
Outputs: L-Leu + IAA
Location: cytosol
Where:
  indole-3-acetyl-leu = N-(indole-3-acetyl)-L-leucine
  L-Leu = L-leucine zwitterion

Members (4): LOC112170422, LOC112186313, LOC112189424, LOC112196011